One subsystem of cokagem C.okamuranus carotenoid curated, a genome-scale metabolic model of Cladosiphon okamuranus: 3 reactions and 16 genes.

- 3-oxopropanoate + CoA + NAD+ -> CO2 + acetyl-CoA + NADH in the cytosol. 3-Oxopropanoate:NAD+ oxidoreductase (decarboxylating,, encoded by (g8161.t1) or (g13104.t1).
- 3-hydroxypropanoyl-CoA <-> acryloyl-CoA + H2O in the cytosol. 3-Hydroxypropionyl-CoA hydro-lyase, encoded by (g15746.t1) or (g14423.t1) or (g3371.t1) or (g3370.t1) or (g13924.t1) or (g13924.t2) or (g4402.t1).
- 3-hydroxypropanoyl-CoA + H2O -> H+ + 3-hydroxypropanoate + CoA in the cytosol. 3-hydroxyisobutyryl-CoA hydrolase, encoded by (g9307.t1) or (g4522.t1) or (g3371.t1) or (g3781.t1) or (g15746.t1) or (g13924.t1) or (g4402.t1) or (g14423.t1) or (g8096.t1) or (g9773.t1) or (g15200.t1) or (g10722.t1) or (g13924.t2).

Subsystem: propanoyl-CoA degradation II